AGORA2 Bacillus vallismortis DV1 F 3: Inositol phosphate metabolism
Organism: Bacillus vallismortis DV1 F 3
4 reactions and 2 genes.

1. Myo-Inositol 1-Phosphatase, EC 3.1.3.25
   H2O + 1D-myo-inositol 1-phosphate(2-) -> myo-inositol + phosphate  (cytosol)
   Genes: g.23549.CDS.78

2. inositol 2 dehydrogenase, EC 1.1.1.18
   myo-inositol + NAD+ -> 2-Inosose + H+ + NADH  (cytosol)
   Genes: g.23549.CDS.3265

3. Myo-Inositol 3-Phosphatase, EC 3.1.3.25
   H2O + 1D-myo-inositol 3-phosphate(2-) -> myo-inositol + phosphate  (cytosol)
   Genes: g.23549.CDS.78

4. Myo-Inositol 4-Phosphatase, EC 3.1.3.25
   H2O + 1D-myo-inositol 4-phosphate(2-) -> myo-inositol + phosphate  (cytosol)
   Genes: g.23549.CDS.78